Organism: Oryza sativa Kitaake
Source: MapMan bin assignment (PLAZA 5.0)

Genes assigned to this bin (2):
- OsKitaake01g295700
- OsKitaake05g245300

MapMan bin: Cellular respiration > oxidative phosphorylation > NADH dehydrogenase complex > non-core modules > alpha subcomplex > component NDUFA3
Identifier: 2.4.1.4.1.3
Parent bin: Cellular respiration > oxidative phosphorylation > NADH dehydrogenase complex > non-core modules > alpha subcomplex
